Organism: Triticum turgidum
Source: MapMan bin assignment (PLAZA 5.0)

Subgroup 1 (18):
TRITD2Av1G209870, TRITD1Av1G227480, TRITD3Av1G232080, TRITD3Bv1G098400, TRITD4Av1G215650, TRITD1Bv1G037910, TRITD7Bv1G081550, TRITD4Av1G190590, TRITD7Av1G109450, TRITD5Av1G172300, TRITD1Bv1G225380, TRITD3Bv1G219600, TRITD2Bv1G174160, TRITD5Bv1G163130, TRITD5Bv1G244570, TRITD3Av1G102530, TRITD4Bv1G015950, TRITD1Av1G028550

Subgroup 2 (2):
TRITD6Av1G005420 TRITD6Bv1G007700

MapMan bin: Protein modification > phosphorylation > TKL protein kinase superfamily > RLCK-VIII receptor-like protein kinase families
Identifier: 18.4.1.38
Parent bin: Protein modification > phosphorylation > TKL protein kinase superfamily
Child terms with annotated genes: Protein modification > phosphorylation > TKL protein kinase superfamily > RLCK-VIII receptor-like protein kinase families > receptor-like protein kinase (RLCK-VIII) (18); Protein modification > phosphorylation > TKL protein kinase superfamily > RLCK-VIII receptor-like protein kinase families > receptor-like protein kinase (RLCK-VIII-sis) (2)
